# Virion - Adenovirus - Galeopterus variegatus (Sunda flying lemur)
KEGG pathway gvr03267
Organism: Galeopterus variegatus (Sunda flying lemur) (Eukaryotes > Animals > Mammals > Dermoptera)
Derived from the reference map by orthology, which does not show that the pathway is active here.
Class: Genetic Information Processing > Information processing in viruses

[Genes]
CD46 (103596046): membrane cofactor protein isoform X1 [K04007]
CD80 (103595395): T-lymphocyte activation antigen CD80 [K05412]
CD86 (103583502): T-lymphocyte activation antigen CD86 isoform X1 [K05413]
CXADR (103596528): coxsackievirus and adenovirus receptor [K06788]
